A KEGG organism pathway
Organism: Flavobacterium gilvum (Prokaryotes > Bacteria > Bacteroidota > Flavobacterium)
Projected from a reference pathway through KEGG orthologs, so not all of it need apply to this organism.

[Reaction sequence 1]
Step 1: Pyruvate + Thiamin diphosphate => 2-(alpha-Hydroxyethyl)thiamine diphosphate. Pyruvate + Thiamin diphosphate <=> 2-(alpha-Hydroxyethyl)thiamine diphosphate + CO2 (R00014, EC 1.2.4.1). Catalysed by pyruvate dehydrogenase E1 component subunit alpha: EM308_01570; pyruvate dehydrogenase E1 component subunit beta: EM308_01985.
Step 2: 2-(alpha-Hydroxyethyl)thiamine diphosphate + Enzyme N6-(lipoyl)lysine <=> [Dihydrolipoyllysine-residue acetyltransferase] S-acetyldihydrolipoyllysine + Thiamin diphosphate (R03270, EC 1.2.4.1). Catalysed by pyruvate dehydrogenase E1 component subunit alpha: EM308_01570; pyruvate dehydrogenase E1 component subunit beta: EM308_01985.
Step 3: [Dihydrolipoyllysine-residue acetyltransferase] S-acetyldihydrolipoyllysine <=> Acetyl-CoA + Enzyme N6-(dihydrolipoyl)lysine. Acetyl-CoA + Enzyme N6-(dihydrolipoyl)lysine <=> CoA + [Dihydrolipoyllysine-residue acetyltransferase] S-acetyldihydrolipoyllysine (R02569, EC 2.3.1.12). Catalysed by pyruvate dehydrogenase E2 component (dihydrolipoyllysine-residue acetyltransferase): EM308_01575.
* Alternative to steps 1-3: Pyruvate => Acetyl-CoA. Pyruvate + CoA + NAD+ <=> Acetyl-CoA + CO2 + NADH + H+ (R00209, EC 1.2.1.104). Catalysed by pyruvate dehydrogenase E1 component subunit alpha: EM308_01570; pyruvate dehydrogenase E1 component subunit beta: EM308_01985; dihydrolipoyl dehydrogenase: EM308_10000, EM308_11100; pyruvate dehydrogenase E2 component (dihydrolipoyllysine-residue acetyltransferase): EM308_01575.
Step 4: Enzyme N6-(dihydrolipoyl)lysine <=> Enzyme N6-(lipoyl)lysine. Enzyme N6-(dihydrolipoyl)lysine + NAD+ <=> Enzyme N6-(lipoyl)lysine + NADH + H+ (R07618, EC 1.8.1.4). Catalysed by dihydrolipoyl dehydrogenase: EM308_10000, EM308_11100.

[Reaction sequence 2]
Step 1: Acetyl-CoA <=> Acetyl phosphate. Acetyl-CoA + Orthophosphate <=> CoA + Acetyl phosphate (R00230, EC 2.3.1.8). Catalysed by phosphate acetyltransferase: EM308_15095.
Step 2: Acetyl phosphate <=> Acetate. ATP + Acetate <=> ADP + Acetyl phosphate (R00315, EC 2.7.2.1). Catalysed by acetate kinase: EM308_15090.

[Reaction sequence 3]
Step 1: Phosphoenolpyruvate + CO2 => Oxaloacetate. Orthophosphate + Oxaloacetate <=> H2O + Phosphoenolpyruvate + CO2 (R00345, EC 4.1.1.31). Catalysed by phosphoenolpyruvate carboxylase: EM308_10415, EM308_12235.
Step 2: Oxaloacetate <=> (S)-Malate. (S)-Malate + NAD+ <=> Oxaloacetate + NADH + H+ (R00342, EC 1.1.1.37). Catalysed by malate dehydrogenase: EM308_08770.

[Further reactions]
* (S)-Malate <=> Pyruvate + CO2. (S)-Malate + NADP+ <=> Pyruvate + CO2 + NADPH + H+ (R00216, EC 1.1.1.40). Catalysed by malate dehydrogenase (oxaloacetate-decarboxylating)(NADP+): EM308_06400, EM308_17185.
* Phosphoenolpyruvate => Pyruvate. ATP + Pyruvate <=> ADP + Phosphoenolpyruvate (R00200, EC 2.7.1.40). Catalysed by pyruvate kinase: EM308_03010.
* Acetyl-CoA + Formate <=> Pyruvate. Acetyl-CoA + Formate <=> CoA + Pyruvate (R00212, EC 2.3.1.54). Catalysed by formate C-acetyltransferase: EM308_12450.
* Acetate <=> Acetyl adenylate. ATP + Acetate <=> Diphosphate + Acetyl adenylate (R00316, EC 6.2.1.1). Catalysed by acetyl-CoA synthetase: EM308_11465.
* Acetyl adenylate <=> Acetyl-CoA. Acetyl adenylate + CoA <=> AMP + Acetyl-CoA (R00236, EC 6.2.1.1). Catalysed by acetyl-CoA synthetase: EM308_11465.
* Acetyl-CoA => Acetoacetyl-CoA. 2 Acetyl-CoA <=> CoA + Acetoacetyl-CoA (R00238, EC 2.3.1.9). Catalysed by acetyl-CoA C-acetyltransferase: EM308_13690.
* Acetyl-CoA => Malonyl-CoA. ATP + Acetyl-CoA + HCO3- <=> ADP + Orthophosphate + Malonyl-CoA (R00742, EC 6.4.1.2). Catalysed by acetyl-CoA carboxylase, biotin carboxylase subunit: EM308_02750; acetyl-CoA carboxylase carboxyl transferase subunit alpha: EM308_17215; acetyl-CoA carboxylase carboxyl transferase subunit beta: EM308_01910; acetyl-CoA carboxylase biotin carboxyl carrier protein: EM308_02745.
* Acetyl-CoA => alpha-Isopropylmalate. alpha-Isopropylmalate + CoA <=> Acetyl-CoA + 3-Methyl-2-oxobutanoic acid + H2O (R01213, EC 2.3.3.13). Catalysed by 2-isopropylmalate synthase: EM308_11435.
* (R)-Lactate => Pyruvate. (R)-Lactate + Acceptor <=> Pyruvate + Reduced acceptor (R00297, EC 1.1.99.6). Catalysed by D-lactate dehydrogenase: EM308_03540.
* Oxaloacetate <=> Phosphoenolpyruvate. ATP + Oxaloacetate <=> ADP + Phosphoenolpyruvate + CO2 (R00341, EC 4.1.1.49). Catalysed by phosphoenolpyruvate carboxykinase (ATP): EM308_02650, EM308_11805.
* Phosphoenolpyruvate => Pyruvate. Nucleoside triphosphate + Pyruvate <=> NDP + Phosphoenolpyruvate (R02320, EC 2.7.1.40). Catalysed by pyruvate kinase: EM308_03010.
* Oxaloacetate <=> Phosphoenolpyruvate. Diphosphate + Oxaloacetate <=> Orthophosphate + Phosphoenolpyruvate + CO2 (R00346, EC 4.1.1.38). Catalysed by phosphoenolpyruvate carboxykinase (diphosphate): EM308_16940.
* (S)-Malate <=> Fumarate. (S)-Malate <=> Fumarate + H2O (R01082, EC 4.2.1.2). Catalysed by fumarate hydratase, class I: EM308_04465; fumarate hydratase, class II: EM308_15435.
* (S)-Malate <=> Oxaloacetate. (S)-Malate + FAD <=> Oxaloacetate + FADH2 (R01257, EC 1.1.5.4). Catalysed by malate dehydrogenase (quinone): EM308_16270.
* Ethanol <=> Acetaldehyde. Ethanol + NADP+ <=> Acetaldehyde + NADPH + H+ (R00746, EC 1.1.1.2). Catalysed by alcohol dehydrogenase (NADP+): EM308_15900.
* Acetaldehyde <=> Acetate. Acetaldehyde + NAD+ + H2O <=> Acetate + NADH + H+ (R00710, EC 1.2.1.3). Catalysed by aldehyde dehydrogenase (NAD+): EM308_13980.

This pathway is Pyruvate metabolism - Flavobacterium gilvum.
KEGG pathway fgl00620
Class: Metabolism > Carbohydrate metabolism

[Modules complete in this genome]
* Phosphate acetyltransferase-acetate kinase pathway, acetyl-CoA => acetate (M00579)
* CAM (Crassulacean acid metabolism), dark (M00168)
* Pyruvate oxidation, pyruvate => acetyl-CoA (M00307)
